EMBL GEMs Thioflexothrix psekupsii D3: Nitrogen metabolism
Organism: Thioflexothrix psekupsii D3
7 reactions and 10 genes.
The model file names no subsystems; reactions are grouped by the subsystem or pathway that their identifiers have in BiGG, VMH, KEGG or MetaCyc, so a group may be only a fragment of its pathway.

1. GLYCL 2, EC 2.1.2.10
   CO2 + 5,10-Methylenetetrahydrofolate + NADH + Ammonium → Glycine + NAD+ + 5,6,7,8-Tetrahydrofolate  (cytosol)
   Genes: WP_086486575.1

2. Nitrous oxide reductase (nadh), EC 1.7.99.6
   H+ + Nitrous oxide + NADH → H2O + NAD+ + Nitrogen  (cytosol)
   Genes: WP_086489032.1

3. Nitrogenase
   16 ATP + 16 H2O + 4 Ferredoxin (reduced form 4:2) + Nitrogen → 16 ADP + 6 H+ + H2 + 2 Ammonium + 16 Phosphate + 4 Ferredoxin (oxidized form 4:2)  (cytosol)
   Genes: WP_086487133.1 and WP_086487136.1 and WP_086487137.1 and WP_086487138.1 and WP_086487842.1 and WP_086488220.1 and WP_086489585.1

4. Nitrate reductase (Menaquinol-8) (periplasm), EC 1.7.99.4
   Menaquinol 8 [cytosol] + Nitrate [periplasm] → Menaquinone 8 [cytosol] + H2O [periplasm] + Nitrite [periplasm]

5. Nitric oxide dioxygenase, EC 1.14.12.17
   NADPH + 2 Nitric oxide + 2 O2 → H+ + NADP+ + 2 Nitrate  (cytosol)
   Genes: WP_086489331.1

6. Nitrate reductase (Cytochrome c) periplasmic
   4 H+ [cytosol] + Nitrate [cytosol] + 2 Ferrocytochrome C [cytosol] → H2O [cytosol] + Nitrite [cytosol] + 2 H+ [periplasm] + 2 Ferricytochrome c [cytosol]

7. Ferredoxin-Nitrite Reductase, EC 1.7.7.1
   8 H+ + Nitrite + 6 Reduced ferredoxin → 2 H2O + Ammonium + 6 Oxidized ferredoxin  (cytosol)